MapMan bin: Lipid metabolism > fatty acid biosynthesis > acetyl-CoA generation > plastidial pyruvate dehydrogenase complex > E1 pyruvate dehydrogenase subcomplex > subunit alpha
Species: Lonicera japonica
Database: MapMan bin assignment (PLAZA 5.0)
Identifier: 5.1.2.2.1.1
Parent bin: Lipid metabolism > fatty acid biosynthesis > acetyl-CoA generation > plastidial pyruvate dehydrogenase complex > E1 pyruvate dehydrogenase subcomplex

Genes assigned to this bin (1):
- Lj2A152G22
